Pathway: Chlorocyclohexane and chlorobenzene degradation - Neotabrizicola shimadae
KEGG pathway nsm00361
Organism: Neotabrizicola shimadae (Prokaryotes > Bacteria > Alphaproteobacteria > Neotabrizicola)
Projected from a reference pathway through KEGG orthologs, so not all of it need apply to this organism.
Class: Metabolism > Xenobiotics biodegradation and metabolism

Reactions:
- 2-Chloromaleylacetate => 2-Maleylacetate. 2-Chloromaleylacetate + NADH <=> 2-Maleylacetate + NAD+ + Cl- (R05355, EC 1.3.1.32). Catalysed by maleylacetate reductase: JO391_15085.
- 2,5-Dichloro-carboxymethylenebut-2-en-4-olide => 2,5-Dichloro-4-oxohex-2-enedioate. 2,5-Dichloro-carboxymethylenebut-2-en-4-olide + H2O <=> 2,5-Dichloro-4-oxohex-2-enedioate (R06835, EC 3.1.1.45). Catalysed by carboxymethylenebutenolidase: JO391_18325.
- 2,5-Dichloro-4-oxohex-2-enedioate => 2-Chloro-3-oxoadipate. 2,5-Dichloro-4-oxohex-2-enedioate + 2 NADH + 2 H+ <=> 2-Chloro-3-oxoadipate + Hydrochloric acid + 2 NAD+ (R06848, EC 1.3.1.32). Catalysed by maleylacetate reductase: JO391_15085.
- cis-2-Chloro-4-carboxymethylenebut-2-en-1,4-olide => 2-Chloromaleylacetate. cis-2-Chloro-4-carboxymethylenebut-2-en-1,4-olide + H2O <=> 2-Chloromaleylacetate (R05511, EC 3.1.1.45). Catalysed by carboxymethylenebutenolidase: JO391_18325.
- trans-4-Carboxymethylenebut-2-en-4-olide => 2-Maleylacetate. trans-4-Carboxymethylenebut-2-en-4-olide + H2O <=> 2-Maleylacetate (R06838, EC 3.1.1.45). Catalysed by carboxymethylenebutenolidase: JO391_18325.
- 2,4-Dichlorophenol => 3,5-Dichlorocatechol. 2,4-Dichlorophenol + Oxygen + NADPH + H+ <=> 3,5-Dichlorocatechol + NADP+ + H2O (R03997, EC 1.14.13.20). Catalysed by 2,4-dichlorophenol 6-monooxygenase: JO391_15080.
- 4-Chlorophenol => 4-Chlorocatechol. 4-Chlorophenol + Oxygen + NADPH + H+ <=> 4-Chlorocatechol + NADP+ + H2O (R05441, EC 1.14.13.20). Catalysed by 2,4-dichlorophenol 6-monooxygenase: JO391_15080.
- 4-Chlorocatechol => 3-Chloro-cis,cis-muconate. 4-Chlorocatechol + Oxygen <=> 3-Chloro-cis,cis-muconate (R04258, EC 1.13.11.1). Catalysed by catechol 1,2-dioxygenase: JO391_15075.
- cis-4-Carboxymethylenebut-2-en-4-olide => 2-Maleylacetate. cis-4-Carboxymethylenebut-2-en-4-olide + H2O <=> 2-Maleylacetate (R03893, EC 3.1.1.45). Catalysed by carboxymethylenebutenolidase: JO391_18325.
- Protoanemonin => cis-Acetylacrylate. Protoanemonin + H2O <=> cis-Acetylacrylate (R05510, EC 3.1.1.45). Catalysed by carboxymethylenebutenolidase: JO391_18325.
- 4-Chlorocatechol => 5-Chloro-2-hydroxymuconic semialdehyde. 4-Chlorocatechol + Oxygen <=> 5-Chloro-2-hydroxymuconic semialdehyde (R05406, EC 1.13.11.2). Catalysed by catechol 2,3-dioxygenase: JO391_10600.
- Tetrachlorocatechol => Tetrachloro-cis,cis-muconate. Tetrachlorocatechol + Oxygen <=> Tetrachloro-cis,cis-muconate (R09134, EC 1.13.11.1). Catalysed by catechol 1,2-dioxygenase: JO391_15075.
- 2,3,5-Trichlorodienelactone => 2,3,5-Trichloromaleylacetate. 2,3,5-Trichlorodienelactone + H2O <=> 2,3,5-Trichloromaleylacetate (R09136, EC 3.1.1.45). Catalysed by carboxymethylenebutenolidase: JO391_18325.
- 2,3,5-Trichloromaleylacetate => 2,4-Dichloro-3-oxoadipate. 2,3,5-Trichloromaleylacetate + 2 NADH + 2 H+ <=> 2,4-Dichloro-3-oxoadipate + 2 NAD+ + Hydrochloric acid (R09137, EC 1.3.1.32). Catalysed by maleylacetate reductase: JO391_15085.
- 2,3,5-Trichloromaleylacetate => 2,4-Dichloro-3-oxoadipate. 2,3,5-Trichloromaleylacetate + 2 NADPH + 2 H+ <=> 2,4-Dichloro-3-oxoadipate + 2 NADP+ + Hydrochloric acid (R09138, EC 1.3.1.32). Catalysed by maleylacetate reductase: JO391_15085.
